Sesquiterpenoid and triterpenoid biosynthesis - Pseudomyxococcus hansupus
KEGG pathway mym00909
Organism: Pseudomyxococcus hansupus (Prokaryotes > Bacteria > Myxococcota > Pseudomyxococcus)
The steps and any description are KEGG's general ones. This genome's genes are matched to them by orthology.
Only part of this genome's gene assignments is listed here.
Class: Metabolism > Metabolism of terpenoids and polyketides

Sesquiterpenoids (C15 terpenoids) are a group of terpenoids consisting of three isoprene units. They are derive from farnesyl diphosphate (FPP) and can be cyclized to produce various skeletal structures. Sesquiterpenoid biosynthesis begins with the loss of diphosphate from FPP under the action of sesquiterpene synthesis enzymes, generating an allylic cation that is highly susceptible to intramolecular attacks. Cyclization of the farnesyl cation may take place onto either of the remaining double bonds with the result that 6-, 10-, or 11-membered rings may be formed. Many sesquiterpenoids have been isolated from plants, fungi, marine organisms, and Streptomyces species. This map shows a few examples of acyclic and cyclic sesquiterpenoids.

## Reactions
- trans,trans-Farnesyl diphosphate => (1E,4S,5E,7R)-Germacra-1(10),5-dien-11-ol. trans,trans-Farnesyl diphosphate + H2O <=> (1E,4S,5E,7R)-Germacra-1(10),5-dien-11-ol + Diphosphate (R07647, EC 4.2.3.22). Catalysed by germacradienol/geosmin synthase: A176_000650.
- (1E,4S,5E,7R)-Germacra-1(10),5-dien-11-ol => Geosmin. (1E,4S,5E,7R)-Germacra-1(10),5-dien-11-ol + H2O <=> Geosmin + Acetone (R09487, EC 4.1.99.16). Catalysed by germacradienol/geosmin synthase: A176_000650.
- trans,trans-Farnesyl diphosphate => (-)-Germacrene D. trans,trans-Farnesyl diphosphate <=> (-)-Germacrene D + Diphosphate (R07648, EC 4.2.3.75). Catalysed by germacradienol/geosmin synthase: A176_000650.
